A KEGG organism pathway
Organism: Aeromicrobium yanjiei (Prokaryotes > Bacteria > Actinomycetota > Aeromicrobium)
Genes are placed on KEGG's reference pathway by orthology. The organism may not use every step.

Reactions:
Chloroacetaldehyde => Chloroacetic acid. Chloroacetaldehyde + NAD+ + H2O <=> Chloroacetic acid + NADH + H+ (R05286, EC 1.2.1.3). Catalysed by aldehyde dehydrogenase (NAD+): GEV26_09685.
trans-3-Chloro-2-propene-1-ol => trans-3-Chloroallyl aldehyde. trans-3-Chloro-2-propene-1-ol + NAD+ <=> trans-3-Chloroallyl aldehyde + NADH + H+ (R05233, EC 1.1.1.1). Catalysed by alcohol dehydrogenase, propanol-preferring: adhP (GEV26_06380).
trans-3-Chloroallyl aldehyde => trans-3-Chloroacrylic acid. trans-3-Chloroallyl aldehyde + H2O <=> trans-3-Chloroacrylic acid + 2 H+ (R05237, EC 1.2.1.3). Catalysed by aldehyde dehydrogenase (NAD+): GEV26_09685.
cis-3-Chloro-2-propene-1-ol => cis-3-Chloroallyl aldehyde. cis-3-Chloro-2-propene-1-ol + NAD+ <=> cis-3-Chloroallyl aldehyde + NADH + H+ (R05234, EC 1.1.1.1). Catalysed by alcohol dehydrogenase, propanol-preferring: adhP.
cis-3-Chloroallyl aldehyde => cis-3-Chloroacrylic acid. cis-3-Chloroallyl aldehyde + H2O <=> cis-3-Chloroacrylic acid + 2 H+ (R05238, EC 1.2.1.3). Catalysed by aldehyde dehydrogenase (NAD+): GEV26_09685.

This pathway is Chloroalkane and chloroalkene degradation - Aeromicrobium yanjiei.
KEGG pathway aef00625
Class: Metabolism > Xenobiotics biodegradation and metabolism
